FAD biosynthesis in Nitrosococcus halophilus Nc 4

Class: Cofactor biosynthesis. Proteins placed by automatic annotation (unreviewed entries).

Sub-pathway: FAD from FMN
Step 1 of 1: FAD synthase (EC 2.7.7.2); riboflavin kinase (EC 2.7.1.26). Genes: Nhal_2800 (D5BXV5)
  FMN + ATP + H(+) = FAD + diphosphate [RHEA:17237]
  riboflavin + ATP = FMN + ADP + H(+) [RHEA:14357]
